One subsystem of Path2Models BMID000000141350, a genome-scale metabolic model of Serratia sp. AS12: 9 reactions and 3 genes.
The model assigns no subsystems; reactions are grouped by the KEGG pathway of their KEGG reaction, so a group may be only a fragment of its pathway. Arrows are two-way because the pipeline did not curate directions.

1. 4-carboxymethylenebut-2-en-4-olide lactonohydrolase, EC 3.1.1.45
   H2O + trans-dienelactone ⇌ H(+) + maleylacetate  (intracellular)
   Genes: SerAS12_0199 or MetaCyc_GH4I_205_MONOMER
   KEGG R06838

2. 4-Carboxymethylenebut-2-en-4-olide lactonohydrolase, EC 3.1.1.45
   H2O + 4-carboxylatomethylenebut-2-en-4-olide ⇌ H(+) + maleylacetate  (intracellular)
   Genes: SerAS12_0199 or MetaCyc_GH4I_205_MONOMER
   KEGG R03893

3. 4-carboxymethylenebut-2-en-4-olide lactonohydrolase, EC 3.1.1.45
   H2O + 2,5-dichloro-trans-dienelactone ⇌ H(+) + 2,5-dichloro-4-oxohex-2-enedioate(2-)  (intracellular)
   Genes: SerAS12_0199
   KEGG R06835

4. R05511, EC 3.1.1.45
   H2O + cis-2-chloro-4-carboxylatomethylenebut-2-en-1,4-olide ⇌ H(+) + 2-chloromaleylacetate  (intracellular)
   Genes: SerAS12_0199
   KEGG R05511

5. Protoanemonin lactonohydrolase, EC 3.1.1.45
   H2O + protoanemonin ⇌ H(+) + cis-Acetylacrylate  (intracellular)
   Genes: SerAS12_0199
   KEGG R05510

6. 2,3,5-trichlorodienelactone lactonohydrolase, EC 3.1.1.45
   H2O + 2,3,5-Trichlorodienelactone ⇌ H(+) + 2,3,5-trichloromaleylacetic acid  (intracellular)
   Genes: SerAS12_0199
   KEGG R09136

7. 2-Chloro-2,5-dihydro-5-oxofuran-2-acetate lyase (decyclizing), EC 5.5.1.7
   H(+) + 3-chloro-cis,cis-muconate(2-) ⇌ (2-chloro-5-oxo-2,5-dihydro-2-furyl)acetate  (intracellular)
   KEGG R04259

8. R04258, EC 1.13.11.1
   2 H(+) + 3-chloro-cis,cis-muconate(2-) ⇌ 4-chlorocatechol + dioxygen  (intracellular)
   KEGG R04258

9. benzene,NADH:oxygene 1,2-oxidoreductase, EC 1.14.12.3
   H(+) + NADH(2-) + benzene + dioxygen ⇌ cis-1,2-dihydrobenzene-1,2-diol + NAD(+)  (intracellular)
   Genes: SerAS12_4176
   KEGG R03543

Subsystem: Chlorocyclohexane and chlorobenzene degradation